One subsystem of EMBL GEMs Capnocytophaga cynodegmi DSM 19736 E6447, a genome-scale metabolic model of Capnocytophaga cynodegmi DSM 19736 E6447: 3 reactions and 2 genes.
The model file names no subsystems; reactions are grouped by the subsystem or pathway that their identifiers have in BiGG, VMH, KEGG or MetaCyc, so a group may be only a fragment of its pathway.

- L-2-Amino-3-oxobutanoate + CoA => Acetyl-CoA + Glycine in the cytosol. Glycine C acetyltransferase  irreversible (EC 2.3.1.37), encoded by WP_018279341.1.
- L-Allo-threonine => Acetaldehyde + Glycine in the cytosol. L-allo-Threonine Aldolase (EC 4.1.2.5), encoded by WP_018278523.1.
- L-Threonine => Acetaldehyde + Glycine in the cytosol. Threonine aldolase (EC 4.1.2.5), encoded by WP_018278523.1.

Subsystem: Glycine, serine, alanine, and threonine metabolism